Pentose phosphate pathway - Brucella anthropi OAB
KEGG pathway oah00030
Organism: Brucella anthropi OAB (Prokaryotes > Bacteria > Alphaproteobacteria > Brucella)
Projected from a reference pathway through KEGG orthologs, so not all of it need apply to this organism.
Class: Metabolism > Carbohydrate metabolism

The pentose phosphate pathway is a process of glucose turnover that produces NADPH as reducing equivalents and pentoses as essential parts of nucleotides. There are two different phases in the pathway. One is irreversible oxidative phase in which glucose-6P is converted to ribulose-5P by oxidative decarboxylation, and NADPH is generated. The other is reversible non-oxidative phase in which phosphorylated sugars are interconverted to generate xylulose-5P, ribulose-5P, and ribose-5P. Phosphoribosyl pyrophosphate (PRPP) formed from ribose-5P is an activated compound used in the biosynthesis of histidine and purine/pyrimidine nucleotides. This pathway map also shows the Entner-Doudoroff pathway where 6-P-gluconate is dehydrated and then cleaved into pyruvate and glyceraldehyde-3P.

## Pentose phosphate pathway (Pentose phosphate cycle) (module M00004, complete in this genome)
1) beta-D-Glucose 6-phosphate => D-Glucono-1,5-lactone 6-phosphate. beta-D-Glucose 6-phosphate + NADP+ <=> D-Glucono-1,5-lactone 6-phosphate + NADPH + H+ (R02736, EC 1.1.1.363, 1.1.1.49). Catalysed by glucose-6-phosphate 1-dehydrogenase: zwf (DR92_4300). Alternatively: beta-D-Glucose 6-phosphate + NAD+ <=> D-Glucono-1,5-lactone 6-phosphate + NADH + H+ (R10907, EC 1.1.1.363). Catalysed by glucose-6-phosphate 1-dehydrogenase: zwf.
2) D-Glucono-1,5-lactone 6-phosphate => 6-Phospho-D-gluconate. D-Glucono-1,5-lactone 6-phosphate + H2O <=> 6-Phospho-D-gluconate (R02035, EC 3.1.1.31). Catalysed by 6-phosphogluconolactonase: pgl (DR92_4299).
3) 6-Phospho-D-gluconate => D-Ribulose 5-phosphate. 6-Phospho-D-gluconate + NADP+ <=> D-Ribulose 5-phosphate + CO2 + NADPH + H+ (R01528, EC 1.1.1.44). Catalysed by 6-phosphogluconate dehydrogenase: gnd (DR92_4016). Alternatively: 6-Phospho-D-gluconate + NAD+ <=> D-Ribulose 5-phosphate + CO2 + NADH + H+ (R10221, EC 1.1.1.343). Catalysed by 6-phosphogluconate dehydrogenase: gnd.
4) D-Ribulose 5-phosphate <=> D-Xylulose 5-phosphate (R01529, EC 5.1.3.1). Catalysed by ribulose-phosphate 3-epimerase: rpe (DR92_1836).
5) From the product of step 3: D-Ribulose 5-phosphate <=> D-Ribose 5-phosphate. D-Ribose 5-phosphate <=> D-Ribulose 5-phosphate (R01056, EC 5.3.1.6). Catalysed by ribose 5-phosphate isomerase A: rpiA (DR92_1585).
6) D-Ribose 5-phosphate + D-Xylulose 5-phosphate <=> Sedoheptulose 7-phosphate + D-Glyceraldehyde 3-phosphate. Sedoheptulose 7-phosphate + D-Glyceraldehyde 3-phosphate <=> D-Ribose 5-phosphate + D-Xylulose 5-phosphate (R01641, EC 2.2.1.1). Catalysed by transketolase: tkt (DR92_3603), DR92_3714, DR92_3715, tkt (DR92_743).
7) Sedoheptulose 7-phosphate + D-Glyceraldehyde 3-phosphate <=> D-Erythrose 4-phosphate + D-Fructose 6-phosphate (R08575, EC 2.2.1.2). Catalysed by transaldolase: fsa (DR92_650).
8) D-Erythrose 4-phosphate + D-Xylulose 5-phosphate <=> D-Fructose 6-phosphate + D-Glyceraldehyde 3-phosphate. D-Fructose 6-phosphate + D-Glyceraldehyde 3-phosphate <=> D-Erythrose 4-phosphate + D-Xylulose 5-phosphate (R01067, EC 2.2.1.1). Catalysed by transketolase: tkt, DR92_3714, DR92_3715.
9) D-Fructose 6-phosphate <=> alpha-D-Glucose 6-phosphate. alpha-D-Glucose 6-phosphate <=> D-Fructose 6-phosphate (R13199, EC 5.3.1.9). Catalysed by glucose-6-phosphate isomerase: DR92_2571.
10) alpha-D-Glucose 6-phosphate <=> beta-D-Glucose 6-phosphate (R02739, EC 5.3.1.9). Catalysed by glucose-6-phosphate isomerase: DR92_2571.

## Entner-Doudoroff pathway, glucose-6P => glyceraldehyde-3P + pyruvate (module M00008, complete in this genome)
1) beta-D-Glucose 6-phosphate => D-Glucono-1,5-lactone 6-phosphate. Reaction R02736 (zwf), as in step 1 of module M00004.
2) D-Glucono-1,5-lactone 6-phosphate => 6-Phospho-D-gluconate. Reaction R02035 (pgl), as in step 2 of module M00004.
3) 6-Phospho-D-gluconate => 2-Dehydro-3-deoxy-6-phospho-D-gluconate. 6-Phospho-D-gluconate <=> 2-Dehydro-3-deoxy-6-phospho-D-gluconate + H2O (R02036, EC 4.2.1.12). Catalysed by phosphogluconate dehydratase: edd (DR92_4298).
4) 2-Dehydro-3-deoxy-6-phospho-D-gluconate <=> D-Glyceraldehyde 3-phosphate + Pyruvate (R05605, EC 4.1.2.14). Catalysed by 2-dehydro-3-deoxyphosphogluconate aldolase / (4S)-4-hydroxy-2-oxoglutarate aldolase: eda (DR92_3992).

## Further reactions
  D-Fructose 1,6-bisphosphate <=> D-Glyceraldehyde 3-phosphate. D-Fructose 1,6-bisphosphate <=> Glycerone phosphate + D-Glyceraldehyde 3-phosphate (R01068, EC 4.1.2.13). Catalysed by fructose-bisphosphate aldolase, class I: fbab (DR92_738); fructose-bisphosphate aldolase, class II: fba (DR92_3601).
  D-Ribose 5-phosphate <=> 5-Phospho-alpha-D-ribose 1-diphosphate. ATP + D-Ribose 5-phosphate <=> AMP + 5-Phospho-alpha-D-ribose 1-diphosphate (R01049, EC 2.7.6.1). Catalysed by ribose-phosphate pyrophosphokinase: prs (DR92_1118).
  2-Dehydro-3-deoxy-D-gluconate => 2-Dehydro-3-deoxy-6-phospho-D-gluconate. ATP + 2-Dehydro-3-deoxy-D-gluconate <=> ADP + 2-Dehydro-3-deoxy-6-phospho-D-gluconate (R01541, EC 2.7.1.45). Catalysed by 2-dehydro-3-deoxygluconokinase: DR92_1828.
  D-Xylulose 5-phosphate => D-Glyceraldehyde 3-phosphate. D-Xylulose 5-phosphate + Orthophosphate <=> Acetyl phosphate + D-Glyceraldehyde 3-phosphate + H2O (R01621, EC 4.1.2.9). Catalysed by xylulose-5-phosphate/fructose-6-phosphate phosphoketolase: DR92_4650.
  D-Fructose 1,6-bisphosphate => D-Fructose 6-phosphate. D-Fructose 1,6-bisphosphate + H2O <=> D-Fructose 6-phosphate + Orthophosphate (R00762, EC 3.1.3.11). Catalysed by fructose-1,6-bisphosphatase I: DR92_3602; fructose-1,6-bisphosphatase II / sedoheptulose-1,7-bisphosphatase: glpX (DR92_1409).
  alpha-D-Glucose 6-phosphate <=> beta-D-Fructose 6-phosphate (R02740, EC 5.3.1.9). Catalysed by glucose-6-phosphate isomerase: DR92_2571.
  D-Gluconic acid => 6-Phospho-D-gluconate. ATP + D-Gluconic acid <=> ADP + 6-Phospho-D-gluconate (R01737, EC 2.7.1.12). Catalysed by gluconokinase: DR92_2737.
  D-Gluconic acid => 2-Keto-D-gluconic acid. D-Gluconic acid + FAD <=> 2-Keto-D-gluconic acid + FADH2 (R01741, EC 1.1.99.3). Catalysed by gluconate 2-dehydrogenase alpha chain: DR92_2877; gluconate 2-dehydrogenase gamma chain: DR92_2876; gluconate 2-dehydrogenase (acceptor) , cytochrome c subunit: DR92_2252.
  D-Glycerate => 2-Phospho-D-glycerate. D-Glycerate + ATP <=> 2-Phospho-D-glycerate + ADP (R08572, EC 2.7.1.165). Catalysed by glycerate 2-kinase: DR92_2477.
  D-Glucono-1,5-lactone => D-Gluconic acid. D-Glucono-1,5-lactone + H2O <=> D-Gluconic acid (R01519, EC 3.1.1.17). Catalysed by gluconolactonase: DR92_4348.
  D-Ribose <=> D-Ribose 5-phosphate. ATP + D-Ribose <=> ADP + D-Ribose 5-phosphate (R01051, EC 2.7.1.15). Catalysed by ribokinase: rbsK (DR92_3670), rbsK (DR92_3798).
  alpha-D-Ribose 1-phosphate <=> D-Ribose 5-phosphate (R01057, EC 5.4.2.2). Catalysed by phosphoglucomutase: pgm (DR92_183).
  beta-D-Glucose <=> D-Glucono-1,5-lactone. beta-D-Glucose + NAD+ <=> D-Glucono-1,5-lactone + NADH + H+ (R01520, EC 1.1.1.47). Catalysed by glucose 1-dehydrogenase: DR92_735.
  beta-D-Glucose <=> D-Glucono-1,5-lactone. beta-D-Glucose + NADP+ <=> D-Glucono-1,5-lactone + NADPH + H+ (R01521, EC 1.1.1.47). Catalysed by glucose 1-dehydrogenase: DR92_735.
  2-Deoxy-D-ribose 5-phosphate <=> D-Glyceraldehyde 3-phosphate. 2-Deoxy-D-ribose 5-phosphate <=> D-Glyceraldehyde 3-phosphate + Acetaldehyde (R01066, EC 4.1.2.4). Catalysed by deoxyribose-phosphate aldolase: deoC (DR92_3671).
  Deoxyribose <=> 2-Deoxy-D-ribose 5-phosphate. 2-Deoxy-D-ribose 5-phosphate + ADP <=> Deoxyribose + ATP (R02750, EC 2.7.1.15, 2.7.1.229). Catalysed by ribokinase: rbsK.
  D-Glucose => D-Glucono-1,5-lactone. D-Glucose + Ubiquinone <=> D-Glucono-1,5-lactone + Ubiquinol (R06620, EC 1.1.5.2). Catalysed by quinoprotein glucose dehydrogenase: DR92_13.
  D-Ribose 1,5-bisphosphate => 5-Phospho-alpha-D-ribose 1-diphosphate. D-Ribose 1,5-bisphosphate + ATP <=> 5-Phospho-alpha-D-ribose 1-diphosphate + ADP (R06836, EC 2.7.4.23). Catalysed by ribose 1,5-bisphosphokinase: phnN (DR92_1691).
  D-Glucosaminate-6-phosphate => 2-Dehydro-3-deoxy-6-phospho-D-gluconate. D-Glucosaminate-6-phosphate <=> 2-Dehydro-3-deoxy-6-phospho-D-gluconate + Ammonia (R10408, EC 4.3.1.29). Catalysed by D-glucosaminate-6-phosphate ammonia-lyase: DR92_3514.

## Modules complete in this genome
  Pentose phosphate pathway (Pentose phosphate cycle) (M00004)
  PRPP biosynthesis, ribose-5P => PRPP (M00005)
  Pentose phosphate pathway, oxidative phase, glucose-6P => ribulose-5P (M00006)
  Pentose phosphate pathway, non-oxidative phase, fructose-6P => ribose-5P (M00007)
  Entner-Doudoroff pathway, glucose-6P => glyceraldehyde-3P + pyruvate (M00008)
